Organism: Solanum lycopersicum
Source: MapMan bin assignment (MapMan store resource 539)

Genes assigned to this bin (1):
- Solyc07g006240

MapMan bin: RNA biosynthesis > DNA-dependent RNA polymerase complexes > RNA polymerase III complex > subunit NRPC7
Identifier: 15.1.3.6
Parent bin: RNA biosynthesis > DNA-dependent RNA polymerase complexes > RNA polymerase III complex
